Organism: Marchantia polymorpha
Source: MapMan bin assignment (MapMan store resource 538)

Genes assigned to this bin (1):
- mapoly0020s0144

MapMan bin: Cell division > cell cycle organisation > sister chromatid separation > cohesin loading > SCC2-SCC4 adherin complex > adherin (SCC4)
Identifier: 13.2.5.2.1.2
Parent bin: Cell division > cell cycle organisation > sister chromatid separation > cohesin loading > SCC2-SCC4 adherin complex
